MapMan bin: Chromatin organisation > post-translational histone modification > histone methylation > lysine methylation > class-I histone methyltransferase activities > PRC2 histone methylation complex > associated protein factors > histone H3 methylation reader (PWO)
Species: Oryza sativa Japonica Group
Database: MapMan bin assignment (MapMan store resource 541)
Identifier: 12.3.1.1.2.1.2.6
Parent bin: Chromatin organisation > post-translational histone modification > histone methylation > lysine methylation > class-I histone methyltransferase activities > PRC2 histone methylation complex > associated protein factors

Genes assigned to this bin (3):
- LOC4324674 (uncharacterized protein At1g51745)
- LOC4330429 (uncharacterized protein At1g51745)
- LOC9272272 (uncharacterized protein At1g51745)
